Cell wall biosynthesis in Lachnospiraceae nov ERR1022436
Subsystem of AGORA2 Lachnospiraceae nov ERR1022436, a genome-scale metabolic model of Lachnospiraceae nov ERR1022436, version 2.01. It holds 31 reactions and 20 genes.
Reactions are grouped by the subsystem they have in other AGORA2 strains.

reaction | equation | compartment | EC | gene rule | PMID
CDPGLYCGPT: CDP-glycerol polyglycerophosphate glycerophosphotransferase | N-Acetyl-beta-D-mannosaminyl-1,4-N-acetyl-D- glucosaminyldiphosphoundecaprenol + 45 CDPglycerol <=> 45 CMP + 45 H+ + Prenol-45n teichoic acid | cytoplasm | - | - | -
ALAPGPL: D-alanine-polyphosphoribitol ligase | 45 D-alanine + 45 ATP + Prenol-45n teichoic acid => 45 AMP + 45 H2O + 45 Diphosphate + Prenol-45n teichoic acid-alanine substituted | cytoplasm | - | - | -
TECAAE: Teichoic acid D-alanine substituted export | Peptidoglycan polymer (n-1 subunits) + Prenol-45n teichoic acid-alanine substituted <=> glycerol teichoic acid (n=45), linked, D-ala substituted + Undecaprenyl phosphate | cytoplasm | - | ERR1022436.contigs.RAST.CDS.1379 and ERR1022436.contigs.RAST.CDS.1378 | -
ACGAMT: UDP-N-acetylglucosamine:undecaprenylphosphate N-acetylglucosamine -1-phosphate transferase | UDP-N-acetyl-alpha-D-glucosamine(2-) + Undecaprenyl phosphate => UMP + Undecaprenyl diphospho N-acetyl-glucosamine | cytoplasm | 2.7.8.33 | - | -
TECA4S: Minor teichoic acid synthesis (n=30) | H2O + 30 UDP-N-acetyl-D-galactosamine(2-) + 30 UDPglucose <=> minor teichoic acid (acetylgalactosamine glucose phosphate, n=30) + 30 UDP + 30 UMP | cytoplasm | - | - | -
TEICH45: teichuronic acid n=45 unlinked GalNAc-GlcA repeated | 45 UDP-N-acetyl-D-galactosamine(2-) + 45 UDP-D-glucuronate <=> 45 H+ + teichuronic acid (GlcA + GalNac, 45 repeating unit) + 45 UDP + 45 UMP | cytoplasm | - | unknown genes and ERR1022436.contigs.RAST.CDS.195 | -
PAPPT2: phospho-N-acetylmuramoyl-pentapeptide-transferase (gamma-glutamate) | UDP-N-acetylmuramoyl-L-alanyl-gamma-D-glutamyl-L-lysyl-D-alanyl-D-alanine + Undecaprenyl phosphate => Undecaprenyl-diphospho-N-acetylmuramoyl-L-alanyl-gamma-D-glutamyl-L-lysyl-D-alanyl-D-alanine + UMP | cytoplasm | 2.7.8.13 | ERR1022436.contigs.RAST.CDS.2373 | -
UAGPT2: UDP-N-acetylglucosamine-N-acetylmuramyl-(pentapeptide)pyrophosphoryl-undecaprenol N-acetylglucosamine transferase | Undecaprenyl-diphospho-N-acetylmuramoyl-L-alanyl-gamma-D-glutamyl-L-lysyl-D-alanyl-D-alanine + UDP-N-acetyl-alpha-D-glucosamine(2-) => H+ + Undecaprenyl-diphospho-N-acetylmuramoyl-(N-acetylglucosamine)-L-alanyl-gamma-D-glutamyl-L-lysyl-D-alanyl-D-alanine + UDP | cytoplasm | 2.4.1.227 | ERR1022436.contigs.RAST.CDS.3364 | -
GLNSP2: glutamine synthetase (uaaGgla) | ATP + Ammonium + Undecaprenyl-diphospho-N-acetylmuramoyl-(N-acetylglucosamine)-L-alanyl-gamma-D-glutamyl-L-lysyl-D-alanyl-D-alanine => ADP + H+ + phosphate + Undecaprenyl-diphospho-N-acetylmuramoyl-(N-acetylglucosamine)-L-alanyl-D-isoglutaminyl-L-lysyl-D-alanyl-D-alanine | cytoplasm | 6.3.1.2 | ERR1022436.contigs.RAST.CDS.2764 | -
PAPPT3: phospho-N-acetylmuramoyl-pentapeptide-transferase (meso-2,6-diaminopimelate) | Undecaprenyl phosphate + UDP-N-acetylmuramoyl-L-alanyl-D-glutamyl-meso-2,6-diaminopimeloyl-D-alanyl-D-alanine => Undecaprenyl-diphospho-N-acetylmuramoyl-L-alanyl-D-glutamyl-meso-2,6-diaminopimeloyl-D-alanyl-D-alanine + UMP | cytoplasm | 2.7.8.13 | ERR1022436.contigs.RAST.CDS.2373 | -
UAGPT3: UDP-N-acetylglucosamine-N-acetylmuramyl-(pentapeptide)pyrophosphoryl-undecaprenol N-acetylglucosamine transferase | UDP-N-acetyl-alpha-D-glucosamine(2-) + Undecaprenyl-diphospho-N-acetylmuramoyl-L-alanyl-D-glutamyl-meso-2,6-diaminopimeloyl-D-alanyl-D-alanine => H+ + Undecaprenyl-diphospho-N-acetylmuramoyl-(N-acetylglucosamine)-L-ala-D-glu-meso-2,6-diaminopimeloyl-D-ala-D-ala + UDP | cytoplasm | 2.4.1.227 | ERR1022436.contigs.RAST.CDS.3364 | -
GLNSP3: glutamine synthetase (uaagmda) | ATP + Ammonium + Undecaprenyl-diphospho-N-acetylmuramoyl-(N-acetylglucosamine)-L-ala-D-glu-meso-2,6-diaminopimeloyl-D-ala-D-ala => ADP + H+ + phosphate + Undecaprenyl-diphospho-N-acetylmuramoyl-(N-acetylglucosamine)-L-alanyl-D-glutaminyl-meso-2,6-diaminopimeloyl-D-alanyl-D-alanine | cytoplasm | 6.3.1.2 | ERR1022436.contigs.RAST.CDS.2764 | -
PEPGLY: Peptidoglycan subunit synthesis | Peptidoglycan polymer (n-1 subunits) + H+ + Undecaprenyl-diphospho-N-acetylmuramoyl-(N-acetylglucosamine)-L-ala-D-glu-meso-2,6-diaminopimeloyl-D-ala-D-ala => Peptidoglycan polymer (n subunits) + CO2 + Undecaprenyl diphosphate | cytoplasm | - | ERR1022436.contigs.RAST.CDS.2611 | -
UDCPDP: undecaprenyl-diphosphatase | H2O + Undecaprenyl diphosphate => H+ + phosphate + Undecaprenyl phosphate | cytoplasm | 3.6.1.27 | ERR1022436.contigs.RAST.CDS.2223 | -
TECAGE: Teichoic acid glucose substituted export | Peptidoglycan polymer (n-1 subunits) + Prenol-45n teichoic acid-glucose substituted <=> glycerol teichoic acid (n=45), linked, glucose substituted + Undecaprenyl phosphate | cytoplasm | - | ERR1022436.contigs.RAST.CDS.1379 and ERR1022436.contigs.RAST.CDS.1378 | -
TECAUE: Teichoic acid unsubstituted export | Peptidoglycan polymer (n-1 subunits) + Prenol-45n teichoic acid <=> glycerol teichoic acid (n=45), linked, unsubstituted + Undecaprenyl phosphate | cytoplasm | - | ERR1022436.contigs.RAST.CDS.1379 and ERR1022436.contigs.RAST.CDS.1378 | -
PGPGT: Polyglycerol-phosphate alpha-glucosyltransferase | Prenol-45n teichoic acid + 45 UDPglucose <=> 45 H+ + Prenol-45n teichoic acid-glucose substituted + 45 UDP | cytoplasm | - | - | -
G1PACT: glucosamine-1-phosphate N-acetyltransferase | Acetyl-CoA + D-Glucosamine 1-phosphate => N-Acetyl-D-glucosamine 1-phosphate + CoA + H+ | cytoplasm | 2.3.1.157 | ERR1022436.contigs.RAST.CDS.1583 and unknown gene | -
GLNSP1: glutamine synthetase (uaaAgld) | ATP + Ammonium + Undecaprenyl-diphospho-N-acetylmuramoyl-(N-acetylglucosamine)-L-alanyl-D-glutamyl-L-lysyl-D-alanyl-D-alanine => ADP + H+ + phosphate + Undecaprenyl-diphospho-N-acetylmuramoyl-(N-acetylglucosamine)-L-alanyl-D-glutaminyl-L-lysyl-D-alanyl-D-alanine | cytoplasm | 6.3.1.2 | ERR1022436.contigs.RAST.CDS.2764 | -
HDG3PACT: Hexadecanoyl(palmitoyl)-glycerol-3-phosphate O-acyltransferase | Glycerol 3-phosphate + fa6coa,Iso-C16:0 CoA Isohexadecanoyl-CoA <=> 1-hexadecanoyl-sn-glycerol 3-phosphate + CoA | cytoplasm | - | ERR1022436.contigs.RAST.CDS.3423 and ERR1022436.contigs.RAST.CDS.1033 | -
PGAMT: phosphoglucosamine mutase | D-Glucosamine 1-phosphate <=> D-Glucosamine 6-phosphate | cytoplasm | 5.4.2.10 | ERR1022436.contigs.RAST.CDS.1184 or ERR1022436.contigs.RAST.CDS.1374 | -
SGAT: Stearoyl-glycerol-3-phosphate O-acyltransferase | Glycerol 3-phosphate + Stearoyl-CoA (n-C18:0CoA) => 1-octadecanoyl-sn-glycerol 3-phosphate + CoA | cytoplasm | - | ERR1022436.contigs.RAST.CDS.1033 and ERR1022436.contigs.RAST.CDS.3423 | -
TDG3PACT: Tetradecanoyl-CoA(myristoyl)-glycerol-3-phosphate O-acyltransferase | Glycerol 3-phosphate + Tetradecanoyl-CoA (n-C14:0CoA) <=> 1-tetradecanoyl-sn-glycerol 3-phosphate + CoA | cytoplasm | - | ERR1022436.contigs.RAST.CDS.1033 and ERR1022436.contigs.RAST.CDS.3423 | -
TDPDRE: DTDP-4-Dehydrorhamnose 3, 5-Epimerase | dTDP-4-dehydro-6-deoxy-alpha-D-glucose(2-) => dTDP-4-dehydro-6-deoxy-L-mannose(2-) | cytoplasm | 5.1.3.13 | ERR1022436.contigs.RAST.CDS.1380 | -
UAPGR: UDP-N-acetylenolpyruvoylglucosamine reductase | H+ + NADPH + UDP-N-acetyl-3-O-(1-carboxyvinyl)-D-glucosamine => NADP+ + UDP-N-acetylmuramate | cytoplasm | 1.1.1.158 | ERR1022436.contigs.RAST.CDS.1223 | -
UAMAS: UDP-N-acetylmuramoyl-L-alanine synthetase | L-alanine + ATP + UDP-N-acetylmuramate => ADP + H+ + phosphate + UDP-N-acetylmuramoyl-L-alanine | cytoplasm | 6.3.2.8 | ERR1022436.contigs.RAST.CDS.1857 | -
UAMAGS: UDP-N-acetylmuramoyl-L-alanyl-D-glutamate synthetase | ATP + D-Glutamate + UDP-N-acetylmuramoyl-L-alanine => ADP + H+ + phosphate + UDP-N-acetylmuramoyl-L-alanyl-D-glutamate | cytoplasm | 6.3.2.9 | ERR1022436.contigs.RAST.CDS.427 | -
UAAGDS: UDP-N-acetylmuramoyl-L-alanyl-D-glutamyl-meso-2,6-diaminopimelate synthetase | meso-2,6-Diaminoheptanedioate + ATP + UDP-N-acetylmuramoyl-L-alanyl-D-glutamate => ADP + H+ + phosphate + UDP-N-acetylmuramoyl-L-alanyl-D-gamma-glutamyl-meso-2,6-diaminopimelate | cytoplasm | 6.3.2.13 | ERR1022436.contigs.RAST.CDS.446 | -
UGMDDS: UDP-N-acetylmuramoyl-L-alanyl-D-glutamyl-meso-2,6-diaminopimeloyl-D-alanyl-D-alanine synthetase | D-Alanyl-D-alanine + ATP + UDP-N-acetylmuramoyl-L-alanyl-D-gamma-glutamyl-meso-2,6-diaminopimelate => ADP + H+ + phosphate + UDP-N-acetylmuramoyl-L-alanyl-D-glutamyl-meso-2,6-diaminopimeloyl-D-alanyl-D-alanine | cytoplasm | 6.3.2.15 | - | -
UDCPDPS: Undecaprenyl diphosphate synthase | Farnesyl diphosphate + 8 Isopentenyl diphosphate => 8 Diphosphate + Undecaprenyl diphosphate | cytoplasm | 2.5.1.31 | ERR1022436.contigs.RAST.CDS.2669 | -
URFGTT | 2-Octaprenyl-6-methoxy-1,4-benzoquinone + S-Adenosyl-L-methionine => 2-Octaprenyl-3-methyl-6-methoxy-1,4-benzoquinone + S-Adenosyl-L-homocysteine + H+ | cytoplasm | 2.1.1.- | ERR1022436.contigs.RAST.CDS.1511 | -

Genes: ERR1022436.contigs.RAST.CDS.1583, ERR1022436.contigs.RAST.CDS.2764, ERR1022436.contigs.RAST.CDS.3423, ERR1022436.contigs.RAST.CDS.1033, ERR1022436.contigs.RAST.CDS.2373, ERR1022436.contigs.RAST.CDS.2611, ERR1022436.contigs.RAST.CDS.1184, ERR1022436.contigs.RAST.CDS.1374, ERR1022436.contigs.RAST.CDS.1380, ERR1022436.contigs.RAST.CDS.1379, ERR1022436.contigs.RAST.CDS.1378, ERR1022436.contigs.RAST.CDS.195, ERR1022436.contigs.RAST.CDS.446, ERR1022436.contigs.RAST.CDS.3364, ERR1022436.contigs.RAST.CDS.427, ERR1022436.contigs.RAST.CDS.1857, ERR1022436.contigs.RAST.CDS.1223, ERR1022436.contigs.RAST.CDS.2223, ERR1022436.contigs.RAST.CDS.2669, ERR1022436.contigs.RAST.CDS.1511